One subsystem of EMBL GEMs Mucilaginibacter lappiensis ATCC BAA 1855, a genome-scale metabolic model of Mucilaginibacter lappiensis ATCC BAA 1855: 8 reactions and 6 genes.
The model file names no subsystems; reactions are grouped by the subsystem or pathway that their identifiers have in BiGG, VMH, KEGG or MetaCyc, so a group may be only a fragment of its pathway.

1. Futalosine synthase
   Chorismate + H+ + IMP + Phosphoenolpyruvate -> CO2 + 2 Phosphate + Pyruvate + Futalosine  (cytosol)

2. Futalosine hydrolase, EC 3.2.2.26
   H2O + Futalosine -> Hypoxanthine + De-hypoxanthine futalosine  (cytosol)
   Genes: WP_076373843.1

3. Dehypoxanthinylfutalosine cyclase
   2 S-Adenosyl-L-methionine + 2 Flavodoxin reduced + De-hypoxanthine futalosine -> 2 5'-Deoxyadenosine + 2 Flavodoxin semi oxidized + 2 L-Methionine + Cyclic de-hypoxanthine futalosine  (cytosol)
   Genes: WP_076372917.1 or WP_076378161.1

4. 1,4-dihydroxy-6-naphthoate synthase
   Cyclic de-hypoxanthine futalosine -> 1,4-Dihydroxy-2-naphthoate + D-Glyceraldehyde  (cytosol)
   Genes: WP_076373844.1

5. Hydroxymethylpyrimidine kinase (CTP)
   4-Amino-5-hydroxymethyl-2-methylpyrimidine + CTP -> 4-Amino-2-methyl-5-phosphomethylpyrimidine + CDP + H+  (cytosol)
   Genes: WP_076374734.1

6. Hydroxymethylpyrimidine kinase (UTP)
   4-Amino-5-hydroxymethyl-2-methylpyrimidine + UTP -> 4-Amino-2-methyl-5-phosphomethylpyrimidine + H+ + UDP  (cytosol)
   Genes: WP_076374734.1

7. Hydroxymethylpyrimidine kinase (GTP)
   4-Amino-5-hydroxymethyl-2-methylpyrimidine + GTP -> 4-Amino-2-methyl-5-phosphomethylpyrimidine + GDP + H+  (cytosol)
   Genes: WP_076374734.1

8. Phosphopantothenate-cysteine ligase, EC 6.3.2.5
   D-4'-Phosphopantothenate + CTP + L-Cysteine -> N-((R)-4-Phosphopantothenoyl)-L-cysteine + CDP + H+ + Phosphate  (cytosol)
   Genes: WP_076379034.1

Genes: WP_076373844.1, WP_076372917.1, WP_076378161.1, WP_076373843.1, WP_076374734.1, WP_076379034.1

Subsystem: Vitamins and Cofactor Biosynthesis